Biosynthesis of unsaturated fatty acids - Pseudoxanthomonas daejeonensis
KEGG pathway pdd01040
Organism: Pseudoxanthomonas daejeonensis (Prokaryotes > Bacteria > other Gammaproteobacteria > Pseudoxanthomonas)
Genes are placed on KEGG's reference pathway by orthology. The organism may not use every step.
Only part of this genome's gene assignments is listed here.
Class: Metabolism > Lipid metabolism

[Reactions]
* Palmitoyl-CoA => Hexadecanoic acid. Palmitoyl-CoA + H2O <=> CoA + Hexadecanoic acid (R01274, EC 3.1.2.2, 3.1.2.20, 3.1.2.-). Catalysed by acyl-CoA thioesterase I: MNQ95_10555; acyl-CoA thioesterase II: tesB (MNQ95_01625).
* Stearoyl-CoA => Oleoyl-CoA. Stearoyl-CoA + 2 Ferrocytochrome b5 + Oxygen + 2 H+ <=> Oleoyl-CoA + 2 Ferricytochrome b5 + 2 H2O (R02222, EC 1.14.19.1). Catalysed by stearoyl-CoA desaturase (Delta-9 desaturase): MNQ95_05770, MNQ95_07400.
* Palmitoyl-CoA => Palmitoleoyl-CoA. Palmitoyl-CoA + 2 Ferrocytochrome b5 + Oxygen + 2 H+ <=> Palmitoleoyl-CoA + 2 Ferricytochrome b5 + 2 H2O (R12173, EC 1.14.19.1). Catalysed by stearoyl-CoA desaturase (Delta-9 desaturase): MNQ95_05770, MNQ95_07400.
